L-homocysteine biosynthesis in Paenibacillus baekrokdamisoli

Class: Amino-acid biosynthesis. Proteins placed by automatic annotation (unreviewed entries).

Sub-pathway: L-homocysteine from S-adenosyl-L-homocysteine
Step 1 of 1: adenosylhomocysteinase (EC 3.13.2.1). Genes: ahcY (Back11_25800, A0A3G9IYL8)
  S-adenosyl-L-homocysteine + H2O = L-homocysteine + adenosine [RHEA:21708]
